Nucleotide excision repair - Candidatus Methylacidiphilum fumarolicum
KEGG pathway mfh03420
Organism: Candidatus Methylacidiphilum fumarolicum (Prokaryotes > Bacteria > Verrucomicrobiota > Methylacidiphilum)
Projected from a reference pathway through KEGG orthologs, so not all of it need apply to this organism.
Class: Genetic Information Processing > Replication and repair

Genes
ligA (MFUM_1998): DNA ligase [K01972; EC 6.5.1.2]
uvrD (MFUM_1105): DNA helicase [K03657; EC 5.6.2.4]
uvrA (MFUM_2124): UvrABC system protein A [K03701]
uvrA (MFUM_2327): Excinuclease ABC subunit A, ATPase [K03701]
uvrB (MFUM_0624): excision nuclease subunit B [K03702]
MFUM_1808: Nuclease subunit of the excinuclease complex [K03703]
mfd (MFUM_2158): Transcription-repair-coupling factor [K03723; EC 5.6.2.4]
